Chromatin organisation > DNA methylation > RNA-directed DNA methylation (RdDM) pathway > non-canonical RdDM pathway > protein factor (NERD)
Actinidia chinensis, MapMan bin assignment (PLAZA 5.0)

Identifier: 12.5.1.15.1
Parent bin: Chromatin organisation > DNA methylation > RNA-directed DNA methylation (RdDM) pathway > non-canonical RdDM pathway

Genes assigned to this bin (4):
- Actinidia00570
- Actinidia11771
- Actinidia26079
- Actinidia31014
